L-serine biosynthesis in Catagonus wagneri

Class: Amino-acid biosynthesis. Proteins placed by automatic annotation (unreviewed entries).

Sub-pathway: L-serine from 3-phospho-D-glycerate
Step 1 of 3: phosphoglycerate dehydrogenase (EC 1.1.1.95). Genes: PHGDH (A0A8C3VSL9)
  (2R)-3-phosphoglycerate + NAD(+) = 3-phosphooxypyruvate + NADH + H(+) [RHEA:12641]
Step 2 of 3: phosphoserine transaminase (EC 2.6.1.52). Genes: PSAT1 (A0A8C3YM70)
  O-phospho-L-serine + 2-oxoglutarate = 3-phosphooxypyruvate + L-glutamate [RHEA:14329]
Step 3 of 3: phosphoserine phosphatase (EC 3.1.3.3). Genes: PSPH (A0A8C3W1S5)
  O-phospho-D-serine + H2O = D-serine + phosphate [RHEA:24873]
  O-phospho-L-serine + H2O = L-serine + phosphate [RHEA:21208]
